Organism: Musa acuminata
Source: MapMan bin assignment (PLAZA 5.0)

Component (3):
Ma04_g20710, Ma06_g38570, Ma10_g08960

Component (2):
Ma02_g14080, Ma04_g35330

MapMan bin: Photosynthesis > photophosphorylation > cyclic electron flow > PGR5-PGRL1 complex
Identifier: 1.1.6.1
Parent bin: Photosynthesis > photophosphorylation > cyclic electron flow
Child terms with annotated genes: Photosynthesis > photophosphorylation > cyclic electron flow > PGR5-PGRL1 complex > component PGR5 (3); Photosynthesis > photophosphorylation > cyclic electron flow > PGR5-PGRL1 complex > component PGRL1 (2)
